One carbon pool by folate in unclassified Mediterranea (metagenomic species pangenome msp_1278)
Subsystem of Gut microbiome atlas model msp_1278, a genome-scale metabolic model of unclassified Mediterranea (metagenomic species pangenome msp_1278). It holds 14 reactions.
The model file names no subsystems; reactions are grouped by the subsystem or pathway that their identifiers have in BiGG, VMH, KEGG or MetaCyc, so a group may be only a fragment of its pathway.

1. 5,6,7,8-Tetrahydrofolate:NAD+ oxidoreductase, EC 1.5.1.3
   NADH + H+ + Dihydrofolate → NAD + Tetrahydrofolate  (cytosol)

2. Formate:tetrahydrofolate ligase (ADP-forming), EC 3.5.4.9, 6.3.4.3
   ATP + Formate + Tetrahydrofolate → ADP + Phosphate + 10-Formyltetrahydrofolate  (cytosol)

3. dihydrofolate reductase, EC 1.5.1.3
   2 NADP + Tetrahydrofolate → 2 NADPH + 2 H+ + Folate  (cytosol)

4. 5,6,7,8-Tetrahydrofolate:NAD+ oxidoreductase, EC 1.5.1.3
   2 NAD + Tetrahydrofolate ⇌ 2 NADH + 2 H+ + Folate  (cytosol)

5. 5,6,7,8-Tetrahydrofolate:NADP+ oxidoreductase, EC 1.5.1.3
   NADPH + H+ + Dihydrofolate → NADP + Tetrahydrofolate  (cytosol)

6. 5-methyltetrahydrofolate:NADP+ oxidoreductase, EC 1.5.1.20, 1.7.99.5
   NADPH + H+ + 5-10-Methylenetetrahydrofolate → NADP + 5-Methyltetrahydrofolate  (cytosol)

7. Dihydrofolate:NAD+ oxidoreductase, EC 1.5.1.3
   NAD + Dihydrofolate → NADH + H+ + Folate  (cytosol)

8. Dihydrofolate:NADP+ oxidoreductase, EC 1.5.1.3
   NADP + Dihydrofolate → NADPH + H+ + Folate  (cytosol)

9. 5-Formiminotetrahydrofolate ammonia-lyase (cyclizing), EC 4.3.1.4
   2 H+ + 5-Formiminotetrahydrofolate → NH3 + 5-10-Methenyltetrahydrofolate  (cytosol)

10. S-Aminomethyldihydrolipoylprotein:(6S)-tetrahydrofolate, EC 2.1.2.10
   H2O + 5-10-Methenyltetrahydrofolate ⇌ H+ + 5-Formyltetrahydrofolate  (cytosol)

11. 5-Formyltetrahydrofolate cyclo-ligase (ADP-forming), EC 6.3.3.2
   ATP + 5-Formyltetrahydrofolate → ADP + Phosphate + 5-10-Methenyltetrahydrofolate  (cytosol)

12. rxn03005, EC 2.1.2.2
   H2O + 5-10-Methenyltetrahydrofolate + GAR → 2 H+ + Tetrahydrofolate + N-Formyl-GAR  (cytosol)

13. 5-Formyltetrahydrofolate:L-glutamate N-formiminotransferase, EC 2.1.2.5
   L-Glutamate + 5-Formyltetrahydrofolate → H+ + Tetrahydrofolate + N-Formyl-L-glutamate  (cytosol)

14. 5-methyltetrahydrofolate:NAD+ oxidoreductase, EC 1.5.1.20
   NADH + H+ + 5-10-Methylenetetrahydrofolate → NAD + 5-Methyltetrahydrofolate  (cytosol)